MapMan bin: Protein modification > phosphorylation > protein serine/threonine phosphatase superfamily > PPM/PP2C Mn/Mg-dependent phosphatase families > clade G phosphatase (DBP)
Species: Carpinus fangiana
Database: MapMan bin assignment (PLAZA 5.0)
Identifier: 18.4.25.2.7
Parent bin: Protein modification > phosphorylation > protein serine/threonine phosphatase superfamily > PPM/PP2C Mn/Mg-dependent phosphatase families

Genes assigned to this bin (6):
- Cfa007089
- Cfa004870
- Cfa020902
- Cfa014116
- Cfa015698
- Cfa013202
